Hydrogen sulfide biosynthesis in Streptomyces glaucescens

Class: Sulfur metabolism. Proteins placed by automatic annotation (unreviewed entries).

Sub-pathway: sulfite from sulfate
Step 2 of 3: adenylyl-sulfate kinase (EC 2.7.1.25). Genes: cysC (SGLAU_26250, A0A089XB34)
  adenosine 5'-phosphosulfate + ATP = 3'-phosphoadenylyl sulfate + ADP + H(+) [RHEA:24152]
